Pathway: esomeprazole pharmacokinetics pathway
Species: Pan paniscus
Database: Rat Genome Database Pathway Ontology annotations
Description: The pathway of processing - absorption, distribution, metabolism or elimination - of esomeprazole, a compound in the class of proton pump inhibitors used in the treatment of acid-related disorders. Genetic variations can result in changes in the availability of the drug.
Identifier: PW:0002183
Parent terms: is a esomeprazole drug pathway
Evidence codes: ISO sequence orthology

Genes annotated directly (2):
- ATP4A (ATPase H+/K+ transporting subunit alpha): ISO from SMPDB
- ATP4B (ATPase H+/K+ transporting subunit beta): ISO from SMPDB
